Pyruvate fermentation to lactate in Corynebacterium ureicelerivorans

Class: Fermentation. Proteins placed by automatic annotation (unreviewed entries).

Sub-pathway: (S)-lactate from pyruvate
Step 1 of 1: L-lactate dehydrogenase (EC 1.1.1.27). Genes: ldh (CUREI_04860, A0A077HPW6)
  (S)-lactate + NAD(+) = pyruvate + NADH + H(+) [RHEA:23444]
